Biosynthesis of various other secondary metabolites - Phytohabitans suffuscus
KEGG pathway psuu00997
Organism: Phytohabitans suffuscus (Prokaryotes > Bacteria > Actinomycetota > Phytohabitans)
The steps and any description are KEGG's general ones. This genome's genes are matched to them by orthology.
Class: Metabolism > Biosynthesis of other secondary metabolites

Grixazone biosynthesis, aspartate 4-semialdehyde => grixazone B (module M00905, partly present):
Step 1: L-Aspartate 4-semialdehyde => 2-Amino-4,5-dihydroxy-6-oxo-7-(phosphooxy)heptanoate. 2-Amino-4,5-dihydroxy-6-oxo-7-(phosphooxy)heptanoate <=> Glycerone phosphate + L-Aspartate 4-semialdehyde (R10673, EC 4.1.2.56). Catalysed by 2-amino-4,5-dihydroxy-6-oxo-7-(phosphooxy)heptanoate synthase: Psuf_091150, Psuf_020560.
Step 2: 2-Amino-4,5-dihydroxy-6-oxo-7-(phosphooxy)heptanoate => 3-Amino-4-hydroxybenzoate. 2-Amino-4,5-dihydroxy-6-oxo-7-(phosphooxy)heptanoate <=> 3-Amino-4-hydroxybenzoate + Orthophosphate + 2 H2O (R10469, EC 4.1.99.20). Catalysed by 3-amino-4-hydroxybenzoic acid synthase: Psuf_091140, Psuf_020550.
Step 3: 3-Amino-4-hydroxybenzoate => Grixazone B. Reaction R10720. No gene is listed for this step.

Further reactions:
- N5-Citryl-D-ornithine => Staphyloferrin A. N5-Citryl-D-ornithine + Citrate + ATP <=> Staphyloferrin A + AMP + Diphosphate (R12354, EC 6.3.2.57). Catalysed by staphyloferrin A synthase: Psuf_079590.
- O-Phospho-L-serine => N-[(2S)-2-Amino-2-carboxyethyl]-L-glutamate. O-Phospho-L-serine + L-Glutamate <=> N-[(2S)-2-Amino-2-carboxyethyl]-L-glutamate + Orthophosphate (R11705, EC 2.5.1.140). Catalysed by N-(2-amino-2-carboxyethyl)-L-glutamate synthase: Psuf_070540, Psuf_092900.
- 2-[(L-Alanin-3-ylcarbamoyl)methyl]-2-hydroxybutanedioate => 2-[(2-Aminoethylcarbamoyl)methyl]-2-hydroxybutanedioate. 2-[(L-Alanin-3-ylcarbamoyl)methyl]-2-hydroxybutanedioate <=> 2-[(2-Aminoethylcarbamoyl)methyl]-2-hydroxybutanedioate + CO2 (R12309, EC 4.1.1.117). Catalysed by 2-[(L-alanin-3-ylcarbamoyl)methyl]-2-hydroxybutanedioate decarboxylase: sbnH (Psuf_079620).
